Organism: Helianthus annuus
Source: MapMan bin assignment (PLAZA 5.0)

Genes assigned to this bin (1):
- HanXRQChr04g0128561

MapMan bin: Photosynthesis > photophosphorylation > photosystem I > PS-I complex > component PsaO
Identifier: 1.1.4.2.15
Parent bin: Photosynthesis > photophosphorylation > photosystem I > PS-I complex
